Organism: Paraburkholderia silviterrae. Proteins placed by automatic annotation (unreviewed entries).

Sub-pathway: D-ribose 5-phosphate from D-ribulose 5-phosphate (non-oxidative stage)
Step 1 of 1: ribose-5-phosphate isomerase (EC 5.3.1.6). Genes: rpiA (EYW47_05535, A0A4R5MDV7)
  aldehydo-D-ribose 5-phosphate = D-ribulose 5-phosphate [RHEA:14657]

Sub-pathway: D-glyceraldehyde 3-phosphate and beta-D-fructose 6-phosphate from D-ribose 5-phosphate and D-xylulose 5-phosphate (non-oxidative stage)
Step 2 of 3: transaldolase (EC 2.2.1.2). Genes: tal (EYW47_24445, A0A4R5M5G3)
  D-sedoheptulose 7-phosphate + D-glyceraldehyde 3-phosphate = D-erythrose 4-phosphate + beta-D-fructose 6-phosphate [RHEA:17053]

Sub-pathway: D-ribulose 5-phosphate from D-glucose 6-phosphate (oxidative stage)
Step 1 of 3: glucose-6-phosphate dehydrogenase (NADP(+)) (EC 1.1.1.49); glucose-6-phosphate dehydrogenase [NAD(P)(+)] (EC 1.1.1.363). Genes: zwf (EYW47_21070, A0A4R5M6V4), zwf (EYW47_19715, A0A4R5M894), zwf (EYW47_09150, A0A4R5MCK8), zwf (EYW47_01350, A0A4R5MG61)
  D-glucose 6-phosphate + NADP(+) = 6-phospho-D-glucono-1,5-lactone + NADPH + H(+) [RHEA:15841]
Step 2 of 3: 6-phosphogluconolactonase (EC 3.1.1.31). Genes: pgl (EYW47_09145, A0A4R5MD90)
  6-phospho-D-glucono-1,5-lactone + H2O = 6-phospho-D-gluconate + H(+) [RHEA:12556]
Step 3 of 3: phosphogluconate dehydrogenase (NADP(+)-dependent, decarboxylating) (EC 1.1.1.44). Genes: gndA (EYW47_03645, A0A4R5MGK4)
  6-phospho-D-gluconate + NADP(+) = D-ribulose 5-phosphate + CO2 + NADPH [RHEA:10116]

Pathway: pentose phosphate pathway (carbohydrate degradation) in Paraburkholderia silviterrae.
